Benzoate degradation - Streptomyces lunaelactis
KEGG pathway slk00362
Organism: Streptomyces lunaelactis (Prokaryotes > Bacteria > Actinomycetota > Streptomyces)
Derived from the reference map by orthology, which does not show that the pathway is active here.
Class: Metabolism > Xenobiotics biodegradation and metabolism

Reactions:
* 2-Oxo-2,3-dihydrofuran-5-acetate => 3-Oxoadipate. 2-Oxo-2,3-dihydrofuran-5-acetate + H2O <=> 3-Oxoadipate (R02991, EC 3.1.1.24). Catalysed by 3-oxoadipate enol-lactonase: SLUN_29645; 3-oxoadipate enol-lactonase / 4-carboxymuconolactone decarboxylase: pcaC (SLUN_32260).
* Cyclohexane-1-carboxylate => trans-4-Hydroxycyclohexanecarboxylate. Cyclohexane-1-carboxylate + 2 Reduced ferredoxin + Oxygen + 2 H+ <=> trans-4-Hydroxycyclohexanecarboxylate + 2 Oxidized ferredoxin + H2O (R13327, EC 1.14.15.40). Catalysed by 3-phenylpropionate/trans-cinnamate dioxygenase ferredoxin reductase component: SLUN_10330, SLUN_12550.
* 2-Hydroxymuconate semialdehyde => 2-Hydroxymuconate. 2-Hydroxymuconate semialdehyde + NAD+ + H2O <=> 2-Hydroxymuconate + NADH + H+ (R02762, EC 1.2.1.85). Catalysed by aminomuconate-semialdehyde/2-hydroxymuconate-6-semialdehyde dehydrogenase: SLUN_38545.
* 3-Oxoadipyl-CoA => Succinyl-CoA + Acetyl-CoA. Succinyl-CoA + Acetyl-CoA <=> CoA + 3-Oxoadipyl-CoA (R00829, EC 2.3.1.16). Catalysed by acetyl-CoA acyltransferase: SLUN_09855, SLUN_11415, SLUN_11570, SLUN_25810, SLUN_30655.
* 2-Carboxy-2,5-dihydro-5-oxofuran-2-acetate <=> 2-Oxo-2,3-dihydrofuran-5-acetate. 2-Carboxy-2,5-dihydro-5-oxofuran-2-acetate <=> 2-Oxo-2,3-dihydrofuran-5-acetate + CO2 (R03470, EC 4.1.1.44). Catalysed by 4-carboxymuconolactone decarboxylase: SLUN_36935; 3-oxoadipate enol-lactonase / 4-carboxymuconolactone decarboxylase: pcaC.
* 3-Hydroxypimeloyl-CoA => 3-Oxopimeloyl-CoA. 3-Hydroxypimeloyl-CoA + NAD+ <=> 3-Oxopimeloyl-CoA + NADH + H+ (R05305, EC 1.1.1.35). Catalysed by 3-hydroxyacyl-CoA dehydrogenase / enoyl-CoA hydratase / 3-hydroxybutyryl-CoA epimerase: SLUN_33975.
* 3-Oxopimeloyl-CoA => Glutaryl-CoA. 3-Oxopimeloyl-CoA + CoA <=> Glutaryl-CoA + Acetyl-CoA (R05586, EC 2.3.1.16). Catalysed by acetyl-CoA acyltransferase: SLUN_09855, SLUN_11415, SLUN_11570, SLUN_25810, SLUN_30655.
* Glutaryl-CoA => Crotonoyl-CoA. Glutaryl-CoA + Electron-transferring flavoprotein <=> Crotonoyl-CoA + Reduced electron-transferring flavoprotein + CO2 (R02488, EC 1.3.8.6). Catalysed by glutaryl-CoA dehydrogenase: SLUN_08305.
* Crotonoyl-CoA => (S)-3-Hydroxybutanoyl-CoA. (S)-3-Hydroxybutanoyl-CoA <=> Crotonoyl-CoA + H2O (R03026, EC 4.2.1.17). Catalysed by enoyl-CoA hydratase: SLUN_27680; 3-hydroxyacyl-CoA dehydrogenase / enoyl-CoA hydratase / 3-hydroxybutyryl-CoA epimerase: SLUN_33975.
* (S)-3-Hydroxybutanoyl-CoA => Acetoacetyl-CoA. (S)-3-Hydroxybutanoyl-CoA + NADP+ <=> Acetoacetyl-CoA + NADPH + H+ (R01976, EC 1.1.1.157). Catalysed by 3-hydroxybutyryl-CoA dehydrogenase: SLUN_07315, SLUN_20265, SLUN_27175, SLUN_32585, SLUN_37220.
* Acetoacetyl-CoA => Acetyl-CoA. 2 Acetyl-CoA <=> CoA + Acetoacetyl-CoA (R00238, EC 2.3.1.16, 2.3.1.9). Catalysed by acetyl-CoA C-acetyltransferase: SLUN_03025, SLUN_15890, SLUN_27255, SLUN_33970; acetyl-CoA acyltransferase: SLUN_09855, SLUN_11415, SLUN_11570, SLUN_25810, SLUN_30655.
